Organism: Rhynchosporium graminicola. Proteins placed by automatic annotation (unreviewed entries).

Sub-pathway: D-ribose 5-phosphate from beta-D-ribopyranose
Step 2 of 2: ribokinase (EC 2.7.1.15). Genes: RCO7_07885 (A0A1E1KNH6)
  D-ribose + ATP = D-ribose 5-phosphate + ADP + H(+) [RHEA:13697]

Pathway: D-ribose degradation (carbohydrate metabolism) in Rhynchosporium graminicola.
